TCA cycle, glyoxylate bypass in Microbacter sp. GSS18

Genome GCA_029319145.1 (Bacteroidota); 2 of 2 orthologous groups present.

- AceA, Isocitrate lyase (COG2224; EC 4.1.3.1): P0L94_07585 (WES65926.1, 531 aa)
- AceB, Malate synthase (COG2225; EC 2.3.3.9): P0L94_18540 (WES64451.1, 555 aa)
